Cell Envelope Biosynthesis in Tetrasphaera elongata Lp2
Subsystem of EMBL GEMs Tetrasphaera elongata Lp2, a genome-scale metabolic model of Tetrasphaera elongata Lp2. It holds 97 reactions and 35 genes.
The model file names no subsystems; reactions are grouped by the subsystem or pathway that their identifiers have in BiGG, VMH, KEGG or MetaCyc, so a group may be only a fragment of its pathway.

1. 3-oxoacyl-[acyl-carrier-protein] reductase (n-C4:0), EC 1.1.1.100
   Acetoacetyl-ACP + H+ + NADPH <=> (3R)-3-Hydroxyacyl-[acyl-carrier protein] + NADP+  (cytosol)
   Genes: WP_010850043.1 or WP_010850684.1

2. 3-hydroxyacyl-[acyl-carrier-protein] dehydratase (n-C4:0), EC 4.2.1.58
   (3R)-3-Hydroxyacyl-[acyl-carrier protein] => But-2-enoyl-[acyl-carrier protein] + H2O  (cytosol)

3. Enoyl-[acyl-carrier-protein] reductase (NADH) (n-C4:0), EC 2.3.1.-
   But-2-enoyl-[acyl-carrier protein] + H+ + NADH => Butyryl-ACP (n-C4:0ACP) + NAD+  (cytosol)

4. 3-oxoacyl-[acyl-carrier-protein] synthase (n-C6:0), EC 2.3.1.86
   Butyryl-ACP (n-C4:0ACP) + H+ + Malonyl-[acyl-carrier protein] => 3-Oxohexanoyl-[acyl-carrier protein] + Acyl carrier protein + CO2  (cytosol)
   Genes: WP_010851146.1

5. 3-oxoacyl-[acyl-carrier-protein] reductase (n-C6:0), EC 2.3.1.86
   3-Oxohexanoyl-[acyl-carrier protein] + H+ + NADPH <=> (R)-3-Hydroxyhexanoyl-[acyl-carrier protein] + NADP+  (cytosol)
   Genes: WP_010850043.1 or WP_010850684.1

6. 3-hydroxyacyl-[acyl-carrier-protein] dehydratase (n-C6:0), EC 4.2.1.59
   (R)-3-Hydroxyhexanoyl-[acyl-carrier protein] => H2O + Trans-Hex-2-enoyl-[acyl-carrier protein]  (cytosol)

7. Enoyl-[acyl-carrier-protein] reductase (NADH) (n-C6:0), EC 2.3.1.-
   H+ + NADH + Trans-Hex-2-enoyl-[acyl-carrier protein] => Hexanoyl-ACP (n-C6:0ACP) + NAD+  (cytosol)

8. 3-oxoacyl-[acyl-carrier-protein] synthase (n-C8:0), EC 2.3.1.86
   H+ + Hexanoyl-ACP (n-C6:0ACP) + Malonyl-[acyl-carrier protein] => 3-Oxooctanoyl-[acyl-carrier protein] + Acyl carrier protein + CO2  (cytosol)
   Genes: WP_010851146.1

9. 3-oxoacyl-[acyl-carrier-protein] reductase (n-C8:0), EC 2.3.1.86
   3-Oxooctanoyl-[acyl-carrier protein] + H+ + NADPH <=> (R)-3-Hydroxyoctanoyl-[acyl-carrier protein] + NADP+  (cytosol)
   Genes: WP_010850043.1 or WP_010850684.1

10. Acyl-[acyl-carrier-protein] synthetase (n-C14:0), EC 6.2.1.20
   Acyl carrier protein + ATP + Tetradecanoate (n-C14:0) => AMP + Myristoyl-ACP (n-C14:0ACP) + Diphosphate  (cytosol)

11. 3-oxoacyl-[acyl-carrier-protein] synthase (n-C16:0), EC 2.3.1.86
   H+ + Malonyl-[acyl-carrier protein] + Myristoyl-ACP (n-C14:0ACP) => 3-Oxohexadecanoyl-[acyl-carrier protein] + Acyl carrier protein + CO2  (cytosol)
   Genes: WP_010851146.1

12. 3-oxoacyl-[acyl-carrier-protein] reductase (n-C16:0), EC 2.3.1.86
   3-Oxohexadecanoyl-[acyl-carrier protein] + H+ + NADPH <=> R-3-hydroxypalmitoyl-[acyl-carrier protein] + NADP+  (cytosol)
   Genes: WP_010850043.1 or WP_010850684.1

13. 3-hydroxyacyl-[acyl-carrier-protein] dehydratase (n-C16:0), EC 4.2.1.59
   R-3-hydroxypalmitoyl-[acyl-carrier protein] => H2O + Trans-Hexadec-2-enoyl-[acyl-carrier protein]  (cytosol)

14. Enoyl-[acyl-carrier-protein] reductase (NADPH) (n-C16:0), EC 1.3.1.10
   H+ + NADPH + Trans-Hexadec-2-enoyl-[acyl-carrier protein] => NADP+ + Palmitoyl-ACP (n-C16:0ACP)  (cytosol)

15. 3-oxoacyl-[acyl-carrier-protein] synthase (n-C18:0), EC 2.3.1.41
   H+ + Malonyl-[acyl-carrier protein] + Palmitoyl-ACP (n-C16:0ACP) => 3-Oxooctadecanoyl-[acyl-carrier protein] + Acyl carrier protein + CO2  (cytosol)
   Genes: WP_010851146.1

16. 3-oxoacyl-[acyl-carrier-protein] reductase (n-C18:0), EC 1.1.1.100
   3-Oxooctadecanoyl-[acyl-carrier protein] + H+ + NADPH <=> (R)-3-Hydroxyoctadecanoyl-[acyl-carrier protein] + NADP+  (cytosol)
   Genes: WP_010850043.1 or WP_010850684.1

17. 3-hydroxyacyl-[acyl-carrier-protein] dehydratase (n-C18:0), EC 4.2.1.61
   (R)-3-Hydroxyoctadecanoyl-[acyl-carrier protein] => H2O + Trans-octadec-2-enoyl-[acyl-carrier protein]  (cytosol)

18. Enoyl-[acyl-carrier-protein] reductase (NADH) (n-C18:0), EC 1.3.1.9
   H+ + NADH + Trans-octadec-2-enoyl-[acyl-carrier protein] => NAD+ + Octadecanoyl-ACP (n-C18:0ACP)  (cytosol)

19. Acyl-[acyl-carrier-protein] synthetase  (n-C14:1), EC 6.2.1.20
   Acyl carrier protein + ATP + Tetradecenoate (n-C14:1) => AMP + Diphosphate + Cis-tetradec-7-enoyl-[acyl-carrier protein] (n-C14:1)  (cytosol)

20. 3-oxoacyl-[acyl-carrier-protein] synthase (n-C16:1), EC 2.3.1.41
   H+ + Malonyl-[acyl-carrier protein] + Cis-tetradec-7-enoyl-[acyl-carrier protein] (n-C14:1) => 3-oxo-cis-palm-9-eoyl-[acyl-carrier protein] + Acyl carrier protein + CO2  (cytosol)
   Genes: WP_010851146.1

21. 3-oxoacyl-[acyl-carrier-protein] reductase (n-C16:1), EC 1.1.1.100
   3-oxo-cis-palm-9-eoyl-[acyl-carrier protein] + H+ + NADPH => (R)-3-hydroxy-cis-palm-9-eoyl-[acyl-carrier protein] + NADP+  (cytosol)
   Genes: WP_010850043.1 or WP_010850684.1

22. 3-hydroxyacyl-[acyl-carrier-protein] dehydratase (n-C16:1), EC 4.2.1.61
   (R)-3-hydroxy-cis-palm-9-eoyl-[acyl-carrier protein] => H2O + Trans-3-cis-9-palmitoleoyl-[acyl-carrier protein]  (cytosol)

23. Enoyl-[acyl-carrier-protein] reductase (NADH) (n-C16:1), EC 1.3.1.9
   H+ + NADH + Trans-3-cis-9-palmitoleoyl-[acyl-carrier protein] => Cis-hexadec-9-enoyl-[acyl-carrier protein] (n-C16:1) + NAD+  (cytosol)

24. 3-oxoacyl-[acyl-carrier-protein] synthase (n-C18:1), EC 2.3.1.179
   H+ + Cis-hexadec-9-enoyl-[acyl-carrier protein] (n-C16:1) + Malonyl-[acyl-carrier protein] => 3-oxo-cis-vacc-11-enoyl-[acyl-carrier protein] + Acyl carrier protein + CO2  (cytosol)
   Genes: WP_010851146.1

25. 3-oxoacyl-[acyl-carrier-protein] reductase (n-C18:1), EC 1.1.1.100
   3-oxo-cis-vacc-11-enoyl-[acyl-carrier protein] + H+ + NADPH => (R)-3-hydroxy-cis-vacc-11-enoyl-[acyl-carrier protein] + NADP+  (cytosol)
   Genes: WP_010850043.1 or WP_010850684.1

26. 3-hydroxyacyl-[acyl-carrier-protein] dehydratase (n-C18:1), EC 4.2.1.61
   (R)-3-hydroxy-cis-vacc-11-enoyl-[acyl-carrier protein] => H2O + Trans-3-cis-11-vacceoyl-[acyl-carrier protein]  (cytosol)

27. Enoyl-[acyl-carrier-protein] reductase (NADH) (n-C18:1), EC 1.3.1.9
   H+ + NADH + Trans-3-cis-11-vacceoyl-[acyl-carrier protein] => NAD+ + Cis-octadec-11-enoyl-[acyl-carrier protein] (n-C18:1)  (cytosol)

28. Acyl-[acyl-carrier-protein] synthetase  (n-C16:0), EC 6.2.1.20
   Acyl carrier protein + ATP + Hexadecanoate (n-C16:0) => AMP + Palmitoyl-ACP (n-C16:0ACP) + Diphosphate  (cytosol)

29. Acyl-[acyl-carrier-protein] synthetase  (n-C16:1)
   Acyl carrier protein + ATP + Hexadecenoate (n-C16:1) => AMP + Cis-hexadec-9-enoyl-[acyl-carrier protein] (n-C16:1) + Diphosphate  (cytosol)

30. Acyl-[acyl-carrier-protein] synthetase  (n-C18:1)
   Acyl carrier protein + ATP + Octadecenoate (n-C18:1) => AMP + Cis-octadec-11-enoyl-[acyl-carrier protein] (n-C18:1) + Diphosphate  (cytosol)

31. Acyl-[acyl-carrier-protein] synthetase  (n-C18:0), EC 6.2.1.20
   Acyl carrier protein + ATP + Octadecanoate (n-C18:0) => AMP + Octadecanoyl-ACP (n-C18:0ACP) + Diphosphate  (cytosol)

32. Acyl-[acyl-carrier-protein] synthetase  (n-C12:0), EC 6.2.1.
   Acyl carrier protein + ATP + Dodecanoate (n-C12:0) => AMP + Dodecanoyl-ACP (n-C12:0ACP) + Diphosphate  (cytosol)

33. 3-oxoacyl-[acyl-carrier-protein] synthase (n-C14:0), EC 2.3.1.86
   Dodecanoyl-ACP (n-C12:0ACP) + H+ + Malonyl-[acyl-carrier protein] => 3-Oxotetradecanoyl-[acyl-carrier protein] + Acyl carrier protein + CO2  (cytosol)
   Genes: WP_010851146.1

34. 3-oxoacyl-[acyl-carrier-protein] reductase (n-C14:0), EC 2.3.1.86
   3-Oxotetradecanoyl-[acyl-carrier protein] + H+ + NADPH <=> (R)-3-Hydroxytetradecanoyl-[acyl-carrier protein] + NADP+  (cytosol)
   Genes: WP_010850043.1 or WP_010850684.1

35. Acyl-[acyl-carrier-protein] synthetase  (n-C10:0), EC 6.2.1.20
   Acyl carrier protein + ATP + Decanoate (n-C10:0) => AMP + Decanoyl-ACP (n-C10:0ACP) + Diphosphate  (cytosol)

36. 3-oxoacyl-[acyl-carrier-protein] synthase (n-C12:0), EC 2.3.1.86
   Decanoyl-ACP (n-C10:0ACP) + H+ + Malonyl-[acyl-carrier protein] => 3-Oxododecanoyl-[acyl-carrier protein] + Acyl carrier protein + CO2  (cytosol)
   Genes: WP_010851146.1

37. 3-oxoacyl-[acyl-carrier-protein] reductase (n-C12:0), EC 2.3.1.86
   3-Oxododecanoyl-[acyl-carrier protein] + H+ + NADPH <=> (R)-3-Hydroxydodecanoyl-[acyl-carrier protein] + NADP+  (cytosol)
   Genes: WP_010850043.1 or WP_010850684.1

38. Acyl-[acyl-carrier-protein] synthetase  (n-C8:0), EC 6.2.1.
   Acyl carrier protein + ATP + Octanoate (n-C8:0) => AMP + Octanoyl-ACP (n-C8:0ACP) + Diphosphate  (cytosol)

39. 3-oxoacyl-[acyl-carrier-protein] synthase (n-C10:0), EC 2.3.1.86
   H+ + Malonyl-[acyl-carrier protein] + Octanoyl-ACP (n-C8:0ACP) => 3-Oxodecanoyl-[acyl-carrier protein] + Acyl carrier protein + CO2  (cytosol)
   Genes: WP_010851146.1

40. 3-oxoacyl-[acyl-carrier-protein] reductase (n-C10:0), EC 2.3.1.86
   3-Oxodecanoyl-[acyl-carrier protein] + H+ + NADPH <=> (R)-3-Hydroxydecanoyl-[acyl-carrier protein] + NADP+  (cytosol)
   Genes: WP_010850043.1 or WP_010850684.1

41. D-alanine-D-alanine ligase (reversible), EC 6.3.2.4
   2 D-Alanine + ATP <=> ADP + D-Alanyl-D-alanine + H+ + Phosphate  (cytosol)
   Genes: WP_010849769.1 or WP_010852059.1

42. UDP-N-acetylmuramoyl-L-alanyl-D-glutamyl-meso-2,6-diaminopimeloyl-D-alanyl-D-alanine synthetase, EC 6.3.2.10
   D-Alanyl-D-alanine + ATP + UDP-N-acetylmuramoyl-L-alanyl-D-gamma-glutamyl-meso-2,6-diaminopimelate => ADP + H+ + Phosphate + UDP-N-acetylmuramoyl-L-alanyl-D-glutamyl-meso-2,6-diaminopimeloyl-D-alanyl-D-alanine  (cytosol)
   Genes: WP_010849600.1

43. Phospho-N-acetylmuramoyl-pentapeptide-transferase (meso-2,6-diaminopimelate), EC 2.7.8.13
   Undecaprenyl phosphate + UDP-N-acetylmuramoyl-L-alanyl-D-glutamyl-meso-2,6-diaminopimeloyl-D-alanyl-D-alanine => Undecaprenyl-diphospho-N-acetylmuramoyl-L-alanyl-D-glutamyl-meso-2,6-diaminopimeloyl-D-alanyl-D-alanine + UMP  (cytosol)
   Genes: WP_010849601.1

44. UDP-N-acetylglucosamine-N-acetylmuramyl-(pentapeptide)pyrophosphoryl-undecaprenol N-acetylglucosamine transferase, EC 2.4.1.227
   UDP-N-acetyl-D-glucosamine + Undecaprenyl-diphospho-N-acetylmuramoyl-L-alanyl-D-glutamyl-meso-2,6-diaminopimeloyl-D-alanyl-D-alanine => H+ + Undecaprenyl-diphospho-N-acetylmuramoyl-(N-acetylglucosamine)-L-ala-D-glu-meso-2,6-diaminopimeloyl-D-ala-D-ala + UDP  (cytosol)
   Genes: WP_040750838.1

45. PBP substrate translocator
   Undecaprenyl-diphospho-N-acetylmuramoyl-(N-acetylglucosamine)-L-ala-D-glu-meso-2,6-diaminopimeloyl-D-ala-D-ala [cytosol] <=> Undecaprenyl-diphospho-N-acetylmuramoyl-(N-acetylglucosamine)-L-ala-D-glu-meso-2,6-diaminopimeloyl-D-ala-D-ala [extracellular space]
   Genes: WP_010850342.1

46. Murein polymerizing transglycosylase 2 (three linked units)
   Two linked disacharide pentapeptide murein units (uncrosslinked, middle of chain) + Undecaprenyl-diphospho-N-acetylmuramoyl-(N-acetylglucosamine)-L-ala-D-glu-meso-2,6-diaminopimeloyl-D-ala-D-ala => H+ + Three linked disacharide pentapeptide murein units (uncrosslinked, middle of chain) + Undecaprenyl diphosphate  (extracellular space)
   Genes: WP_010849890.1

47. Murein crosslinking transpeptidase 1A:(A2pm->D-ala) (periplasm)
   Three linked disacharide pentapeptide murein units (uncrosslinked, middle of chain) => 2 D-Alanine + Three disacharide linked murein units (pentapeptide crosslinked tetrapeptide (A2pm->D-ala) tetrapeptide corsslinked tetrapeptide (A2pm->D-ala)) (middle of chain)  (extracellular space)
   Genes: WP_010849890.1

48. Murein polymerizing transglycosylase
   2 Undecaprenyl-diphospho-N-acetylmuramoyl-(N-acetylglucosamine)-L-ala-D-glu-meso-2,6-diaminopimeloyl-D-ala-D-ala => 2 H+ + Two linked disacharide pentapeptide murein units (uncrosslinked, middle of chain) + 2 Undecaprenyl diphosphate  (extracellular space)
   Genes: WP_010849890.1

49. Murein crosslinking transpeptidase 1A:(A2pm->D-ala) (periplasm)
   Two linked disacharide pentapeptide murein units (uncrosslinked, middle of chain) => D-Alanine + Two disacharide linked murein units, pentapeptide crosslinked tetrapeptide (A2pm->D-ala) (middle of chain)  (extracellular space)
   Genes: WP_010849890.1

50. Murein crosslinking transpeptidase 1B:(A2pm->A2pm) (periplasm)
   Two linked disacharide pentapeptide murein units (uncrosslinked, middle of chain) => D-Alanyl-D-alanine + Two disacharide linked murein units, pentapeptide corsslinked tripeptide (A2pm->A2pm) (middle of chain)  (extracellular space)
   Genes: WP_010849890.1

51. Ethanolamine ammonia-lyase, EC 4.3.1.7
   Ethanolamine => Acetaldehyde + Ammonium  (cytosol)

52. Fatty-acid-CoA ligase (decanoate transport via vectoral Co-A coupling)
   ATP [cytosol] + CoA [cytosol] + Decanoate (n-C10:0) [periplasm] + H+ [periplasm] => AMP [cytosol] + Decanoyl-CoA (n-C10:0CoA) [cytosol] + H+ [cytosol] + Diphosphate [cytosol]
   Genes: WP_010849818.1 or WP_010850426.1 or WP_010850547.1

53. Fatty-acid-CoA thioesterase (decanoate), EC 3.1.2.2
   Decanoyl-CoA (n-C10:0CoA) + H2O => CoA + Decanoate (n-C10:0) + H+  (cytosol)
   Genes: WP_010850048.1

54. Fatty-acid-CoA ligase (dodecanoate transport via vectoral Co-A coupling)
   ATP [cytosol] + CoA [cytosol] + Dodecanoate (n-C12:0) [periplasm] + H+ [periplasm] => AMP [cytosol] + Dodecanoyl-CoA (n-C12:0CoA) [cytosol] + H+ [cytosol] + Diphosphate [cytosol]
   Genes: WP_010849818.1 or WP_010850426.1 or WP_010850547.1

55. Fatty-acid-CoA thioesterase (dodecanoate), EC 3.1.2.2
   Dodecanoyl-CoA (n-C12:0CoA) + H2O => CoA + Dodecanoate (n-C12:0) + H+  (cytosol)
   Genes: WP_010850048.1

56. Fatty-acid-CoA ligase (tetradecanoate transport via vectoral Co-A coupling)
   ATP [cytosol] + CoA [cytosol] + H+ [periplasm] + Tetradecanoate (n-C14:0) [periplasm] => AMP [cytosol] + H+ [cytosol] + Diphosphate [cytosol] + Tetradecanoyl-CoA (n-C14:0CoA) [cytosol]
   Genes: WP_010849818.1 or WP_010850426.1 or WP_010850547.1

57. Fatty-acid-CoA thioesterase (tetradecanoate), EC 3.1.2.2
   H2O + Tetradecanoyl-CoA (n-C14:0CoA) => CoA + H+ + Tetradecanoate (n-C14:0)  (cytosol)
   Genes: WP_010850048.1

58. Fatty-acid-CoA ligase (tetradecenoate transport via vectoral Co-A coupling)
   ATP [cytosol] + CoA [cytosol] + H+ [periplasm] + Tetradecenoate (n-C14:1) [periplasm] => AMP [cytosol] + H+ [cytosol] + Diphosphate [cytosol] + Tetradecenoyl-CoA (n-C14:1CoA) [cytosol]
   Genes: WP_010849818.1 or WP_010850426.1 or WP_010850547.1

59. Fatty-acid-CoA thioesterase (tetradecenoate)
   H2O + Tetradecenoyl-CoA (n-C14:1CoA) => CoA + H+ + Tetradecenoate (n-C14:1)  (cytosol)
   Genes: WP_010850048.1

60. Fatty-acid-CoA ligase (hexadecanoate transport via vectoral Co-A coupling)
   ATP [cytosol] + CoA [cytosol] + H+ [periplasm] + Hexadecanoate (n-C16:0) [periplasm] => AMP [cytosol] + H+ [cytosol] + Palmitoyl-CoA (n-C16:0CoA) [cytosol] + Diphosphate [cytosol]
   Genes: WP_010849818.1 or WP_010850426.1 or WP_010850547.1

61. Fatty-acid-CoA thioesterase (hexadecanoate), EC 3.1.2.22
   H2O + Palmitoyl-CoA (n-C16:0CoA) => CoA + H+ + Hexadecanoate (n-C16:0)  (cytosol)
   Genes: WP_010850048.1

62. Fatty-acid-CoA ligase (hexadecenoate transport via vectoral Co-A coupling)
   ATP [cytosol] + CoA [cytosol] + H+ [periplasm] + Hexadecenoate (n-C16:1) [periplasm] => AMP [cytosol] + H+ [cytosol] + Hexadecenoyl-CoA (n-C16:1CoA) [cytosol] + Diphosphate [cytosol]
   Genes: WP_010849818.1 or WP_010850426.1 or WP_010850547.1

63. Fatty-acid-CoA thioesterase (hexadecenoate)
   H2O + Hexadecenoyl-CoA (n-C16:1CoA) => CoA + H+ + Hexadecenoate (n-C16:1)  (cytosol)
   Genes: WP_010850048.1

64. Fatty-acid-CoA ligase (octadecanoate transport via vectoral Co-A coupling)
   ATP [cytosol] + CoA [cytosol] + H+ [periplasm] + Octadecanoate (n-C18:0) [periplasm] => AMP [cytosol] + H+ [cytosol] + Diphosphate [cytosol] + Stearoyl-CoA (n-C18:0CoA) [cytosol]
   Genes: WP_010849818.1 or WP_010850426.1 or WP_010850547.1

65. Fatty-acid-CoA thioesterase (octadecanoate), EC 3.1.2.2
   H2O + Stearoyl-CoA (n-C18:0CoA) => CoA + H+ + Octadecanoate (n-C18:0)  (cytosol)
   Genes: WP_010850048.1

66. Fatty-acid-CoA ligase (octadecenoate transport via vectoral Co-A coupling)
   ATP [cytosol] + CoA [cytosol] + H+ [periplasm] + Octadecenoate (n-C18:1) [periplasm] => AMP [cytosol] + H+ [cytosol] + Octadecenoyl-CoA (n-C18:1CoA) [cytosol] + Diphosphate [cytosol]
   Genes: WP_010849818.1 or WP_010850426.1 or WP_010850547.1

67. Fatty-acid-CoA thioesterase (octadecenoate)
   H2O + Octadecenoyl-CoA (n-C18:1CoA) => CoA + H+ + Octadecenoate (n-C18:1)  (cytosol)
   Genes: WP_010850048.1

68. Fatty-acid-CoA ligase (hexanoate transport via vectoral Co-A coupling)
   ATP [cytosol] + CoA [cytosol] + H+ [periplasm] + Hexanoate (n-C6:0) [periplasm] => AMP [cytosol] + H+ [cytosol] + Hexanoyl-CoA (n-C6:0CoA) [cytosol] + Diphosphate [cytosol]
   Genes: WP_010849818.1 or WP_010850426.1 or WP_010850547.1

69. Fatty-acid-CoA thioesterase (hexanoate)
   H2O + Hexanoyl-CoA (n-C6:0CoA) => CoA + H+ + Hexanoate (n-C6:0)  (cytosol)
   Genes: WP_010850048.1

70. Fatty-acid-CoA ligase (octanoate transport via vectoral Co-A coupling)
   ATP [cytosol] + CoA [cytosol] + H+ [periplasm] + Octanoate (n-C8:0) [periplasm] => AMP [cytosol] + H+ [cytosol] + Octanoyl-CoA (n-C8:0CoA) [cytosol] + Diphosphate [cytosol]
   Genes: WP_010849818.1 or WP_010850426.1 or WP_010850547.1

71. Fatty-acid-CoA thioesterase (octanoate)
   H2O + Octanoyl-CoA (n-C8:0CoA) => CoA + H+ + Octanoate (n-C8:0)  (cytosol)
   Genes: WP_010850048.1

72. Alpha-D-glucose cytidylyltransferase, EC 2.7.7.33
   CTP + D-Glucose 1-phosphate + H+ <=> Diphosphate + CDP-glucose  (cytosol)

73. CDP glucose 4 6 dehydratase, EC 4.2.1.45
   CDP-glucose => H2O + CDP-4-dehydro-6-deoxy-D-glucose  (cytosol)

74. CDP 4 dehydro 6 deoxyglucose reductase
   H+ + NADH + CDP-4-dehydro-6-deoxy-D-glucose => H2O + NAD+ + CDP-4-dehydro-3-6-dideoxy-D-glucose  (cytosol)

75. CDP abequose synthase
   H+ + NADH + CDP-4-dehydro-3-6-dideoxy-D-glucose => NAD+ + CDP-abequose  (cytosol)

76. Abequosyl transferase
   CDP-abequose + Undecaprenyl diphosphate galactose-rhamnose-mannose => CDP + H+ + Undecaprenyl diphosphate galactose-rhamnose-mannose-abequose  (cytosol)

77. O-antigen Acetyl-Transferase
   Acetyl-CoA + Undecaprenyl diphosphate galactose-rhamnose-mannose-abequose => CoA + Undecaprenyl diphosphate galactose-rhamnose-mannose-abequose-acetyl  (cytosol)

78. Glucose-1-phosphate thymidylyltransferase, EC 2.7.7.24
   DTTP + D-Glucose 1-phosphate + H+ => DTDPglucose + Diphosphate  (cytosol)
   Genes: WP_010852152.1 or WP_040752533.1

79. DTDPglucose 4,6-dehydratase, EC 4.2.1.46
   DTDPglucose => DTDP-4-dehydro-6-deoxy-D-glucose + H2O  (cytosol)
   Genes: WP_010850474.1 or WP_010852153.1

80. DTDP-4-dehydrorhamnose 3,5-epimerase, EC 5.1.3.13
   DTDP-4-dehydro-6-deoxy-D-glucose => DTDP-4-dehydro-6-deoxy-L-mannose  (cytosol)
   Genes: WP_010852151.1

81. DTDP-4-dehydrorhamnose reductase, EC 1.1.1.133
   DTDP-4-dehydro-6-deoxy-L-mannose + H+ + NADPH => DTDP-L-rhamnose + NADP+  (cytosol)
   Genes: WP_010852154.1

82. Rhamnosyl transferase
   DTDP-L-rhamnose + Undecaprenyl diphosphate galactose => DTDP + H+ + Undecaprenyl diphosphate galactose-rhamnose  (cytosol)

83. Mannosyl transferase
   GDP-D-mannose + Undecaprenyl diphosphate galactose-rhamnose => GDP + H+ + Undecaprenyl diphosphate galactose-rhamnose-mannose  (cytosol)

84. UTP-glucose-1-phosphate uridylyltransferase (irreversible), EC 2.7.7.9
   D-Glucose 1-phosphate + H+ + UTP => Diphosphate + UDPglucose  (cytosol)
   Genes: WP_010849322.1

85. UDPglucose 6-dehydrogenase, EC 1.1.1.22
   H2O + 2 NAD+ + UDPglucose => 3 H+ + 2 NADH + UDP-D-glucuronate  (cytosol)
   Genes: WP_010850021.1

86. Glutamine-fructose-6-phosphate transaminase, EC 2.6.1.16
   D-Fructose 6-phosphate + L-Glutamine => D-Glucosamine 6-phosphate + L-Glutamate  (cytosol)
   Genes: WP_040751274.1

87. Glutamate racemase, EC 5.1.1.3
   D-Glutamate <=> L-Glutamate  (cytosol)
   Genes: WP_010851293.1

88. Mannose-1-phosphate guanylyltransferase (GDP), EC 2.7.7.22
   GDP + H+ + D-Mannose 1-phosphate => GDP-D-mannose + Phosphate  (cytosol)
   Genes: WP_040752510.1

89. Myo-inositol 1-phosphatase, EC 3.1.3.25
   H2O + 1D-myo-Inositol 1-phosphate => Myo-Inositol + Phosphate  (cytosol)
   Genes: WP_010850006.1 or WP_010851375.1 or WP_010851905.1

90. UDP-N-acetylglucosamine diphosphorylase, EC 2.7.7.23
   N-Acetyl-D-glucosamine 1-phosphate + H+ + UTP => Diphosphate + UDP-N-acetyl-D-glucosamine  (cytosol)

91. UDP-N-acetylglucosamine 1-carboxyvinyltransferase, EC 2.5.1.7
   Phosphoenolpyruvate + UDP-N-acetyl-D-glucosamine => Phosphate + UDP-N-acetyl-3-O-(1-carboxyvinyl)-D-glucosamine  (cytosol)
   Genes: WP_040750891.1 or WP_040751332.1

92. UDP-N-acetylenolpyruvoylglucosamine reductase, EC 1.3.1.98
   H+ + NADPH + UDP-N-acetyl-3-O-(1-carboxyvinyl)-D-glucosamine => NADP+ + UDP-N-acetylmuramate  (cytosol)
   Genes: WP_010851052.1

93. UDP-N-acetylmuramoyl-L-alanine synthetase, EC 6.3.2.8
   L-Alanine + ATP + UDP-N-acetylmuramate => ADP + H+ + Phosphate + UDP-N-acetylmuramoyl-L-alanine  (cytosol)
   Genes: WP_010849605.1

94. UDP-N-acetylmuramoyl-L-alanyl-D-glutamate synthetase, EC 6.3.2.9
   ATP + D-Glutamate + UDP-N-acetylmuramoyl-L-alanine => ADP + H+ + Phosphate + UDP-N-acetylmuramoyl-L-alanyl-D-glutamate  (cytosol)
   Genes: WP_010849602.1

95. UDP-N-acetylmuramoyl-L-alanyl-D-glutamyl-meso-2,6-diaminopimelate synthetase, EC 6.3.2.13
   Meso-2,6-Diaminoheptanedioate + ATP + UDP-N-acetylmuramoyl-L-alanyl-D-glutamate => ADP + H+ + Phosphate + UDP-N-acetylmuramoyl-L-alanyl-D-gamma-glutamyl-meso-2,6-diaminopimelate  (cytosol)
   Genes: WP_010849599.1

96. Undecaprenyl-diphosphatase
   H2O + Undecaprenyl diphosphate => H+ + Phosphate + Undecaprenyl phosphate  (cytosol)
   Genes: WP_010850233.1

97. Undecaprenol-phosphate galactosephosphotransferase
   2 H+ + Undecaprenyl phosphate + UDPgalactose => UMP + Undecaprenyl diphosphate galactose  (cytosol)

Genes: WP_010850043.1, WP_010850684.1, WP_010851146.1, WP_010849769.1, WP_010852059.1, WP_010850048.1, WP_010849818.1, WP_010850426.1, WP_010850547.1, WP_010852152.1, WP_040752533.1, WP_010849322.1, WP_040751274.1, WP_010851293.1, WP_040752510.1, WP_010849890.1, WP_010850006.1, WP_010851375.1, WP_010851905.1, WP_010849601.1, WP_010852151.1, WP_010852154.1, WP_010850474.1, WP_010852153.1, WP_010849599.1, WP_010850342.1, WP_040750891.1, WP_040751332.1, WP_040750838.1, WP_010849602.1, WP_010849605.1, WP_010851052.1, WP_010850233.1, WP_010850021.1, WP_010849600.1